Sulfate assimilation in Aquila chrysaetos chrysaetos

Class: Sulfur metabolism. Proteins placed by automatic annotation (unreviewed entries).

Other members. Genes: PAPSS2 (A0A663DVQ9), PAPSS1 (A0A663EAM8)
